L-methionine biosynthesis via de novo pathway in Blastopirellula marina DSM 3645

Class: Amino-acid biosynthesis. Proteins placed by automatic annotation (unreviewed entries).

Sub-pathway: L-homoserine from L-aspartate
Step 1 of 3: aspartate kinase (EC 2.7.2.4). Genes: DSM3645_06319 (A4A2N2)
  L-aspartate + ATP = 4-phospho-L-aspartate + ADP [RHEA:23776]
Step 2 of 3: aspartate-semialdehyde dehydrogenase (EC 1.2.1.11). Genes: asd (DSM3645_20872, A3ZQX1)
  L-aspartate 4-semialdehyde + phosphate + NADP(+) = 4-phospho-L-aspartate + NADPH + H(+) [RHEA:24284]
Step 3 of 3: homoserine dehydrogenase (EC 1.1.1.3). Genes: DSM3645_06309 (A4A2P1)
  L-homoserine + NADP(+) = L-aspartate 4-semialdehyde + NADPH + H(+) [RHEA:15761]

Sub-pathway: L-methionine from L-homocysteine (MetE route)
Step 1 of 1: 5-methyltetrahydropteroyltriglutamate--homocysteine S-methyltransferase (EC 2.1.1.14). Genes: metE (DSM3645_26934, A3ZYB2)
  5-methyltetrahydropteroyltri-L-glutamate + L-homocysteine = tetrahydropteroyltri-L-glutamate + L-methionine [RHEA:21196]

Sub-pathway: L-methionine from L-homocysteine (MetH route)
Step 1 of 1: methionine synthase (EC 2.1.1.13). Genes: DSM3645_22204 (A3ZUI9)
  (6S)-5-methyl-5,6,7,8-tetrahydrofolate + L-homocysteine = (6S)-5,6,7,8-tetrahydrofolate + L-methionine [RHEA:11172]
